Clusters of the STRING functional association network
Organism: Triticum urartu

Mixed, incl. Uncharacterised conserved protein UCP031277, and Domain of unknown function DUF4408: TRIUR3_07870, TRIUR3_14995, TRIUR3_23206, TRIUR3_06296, TRIUR3_02312, TRIUR3_34253, T1MHF0_TRIUA, T1N6M6_TRIUA, T1N7L7_TRIUA, T1NCN7_TRIUA
Mixed, incl. Uncharacterised conserved protein UCP031277, and Domain of unknown function DUF4408: TRIUR3_14995, TRIUR3_23206, T1MHF0_TRIUA, T1N6M6_TRIUA, T1N7L7_TRIUA
Leucine-rich repeat, typical subtype, and Leucine Rich Repeat: TRIUR3_19753, TRIUR3_18618, TRIUR3_15384, TRIUR3_04603, TRIUR3_06006, TRIUR3_27615, TRIUR3_18858, TRIUR3_01614, TRIUR3_20678, TRIUR3_21497, TRIUR3_11834, TRIUR3_23699, TRIUR3_04565, TRIUR3_11838, TRIUR3_16385, TRIUR3_28865, TRIUR3_15482, TRIUR3_20832, TRIUR3_15222, TRIUR3_27898, TRIUR3_06213, TRIUR3_25992, TRIUR3_28139, TRIUR3_18451, TRIUR3_03263, TRIUR3_09177, TRIUR3_01265, TRIUR3_12411, TRIUR3_02584, TRIUR3_27722, T1LA92_TRIUA, T1LA93_TRIUA, T1LAV3_TRIUA, T1LF59_TRIUA, T1LJM1_TRIUA, T1LV09_TRIUA, T1M0H5_TRIUA, T1M955_TRIUA, T1MCN6_TRIUA, T1MD54_TRIUA, T1MXW4_TRIUA, T1NF34_TRIUA, T1NL56_TRIUA
Mixed, incl. Response to salt, and Wall-associated receptor kinase, galacturonan-binding domain: TRIUR3_06250, TRIUR3_01273, TRIUR3_15646, T1LKR0_TRIUA, T1MB25_TRIUA
Mixed, incl. Leucine-rich repeat-containing N-terminal, plant-type, and Leucine-rich repeats, typical (most populated) subfamily: TRIUR3_19753, TRIUR3_18618, TRIUR3_15384, TRIUR3_04603, TRIUR3_06006, TRIUR3_27615, TRIUR3_18858, TRIUR3_20678, TRIUR3_21497, TRIUR3_23699, TRIUR3_11838, TRIUR3_16385, TRIUR3_15482, TRIUR3_15222, TRIUR3_27898, TRIUR3_06213, TRIUR3_25992, TRIUR3_28139, TRIUR3_18451, TRIUR3_03263, TRIUR3_09177, TRIUR3_01265, TRIUR3_12411, TRIUR3_02584, T1LA92_TRIUA, T1LAV3_TRIUA, T1LF59_TRIUA, T1M0H5_TRIUA, T1M955_TRIUA, T1MD54_TRIUA, T1MXW4_TRIUA, T1NF34_TRIUA
ZPR1 family, and TLDc domain: TRIUR3_17313, TRIUR3_05088, TRIUR3_03305, TRIUR3_17871, TRIUR3_30779
Mixed, incl. Leucine-rich repeat, typical subtype, and Receptor-like protein 23-like: TRIUR3_19753, TRIUR3_18618, TRIUR3_15384, TRIUR3_04603, TRIUR3_27615, TRIUR3_20678, TRIUR3_21497, TRIUR3_23699, TRIUR3_11838, TRIUR3_16385, TRIUR3_15222, TRIUR3_27898, TRIUR3_06213, TRIUR3_25992, TRIUR3_18451, TRIUR3_03263, TRIUR3_09177, TRIUR3_12411, TRIUR3_02584, T1LF59_TRIUA, T1M0H5_TRIUA, T1M955_TRIUA, T1MD54_TRIUA, T1MXW4_TRIUA, T1NF34_TRIUA
Mixed, incl. G0 and Early G1, and Myb domain: TRIUR3_24934, TRIUR3_19962, TRIUR3_22385, TRIUR3_33333, TRIUR3_25971, TRIUR3_24658, TRIUR3_11462, TRIUR3_15348, TRIUR3_13070, TRIUR3_07550, TRIUR3_28766, TRIUR3_33519, TRIUR3_22633, TRIUR3_21241, TRIUR3_11141, TRIUR3_22525, TRIUR3_11264, TRIUR3_14039, TRIUR3_12584, TRIUR3_23150, TRIUR3_23036, TRIUR3_24573, TRIUR3_26062, TRIUR3_25933, TRIUR3_17295, TRIUR3_34053, TRIUR3_05424, TRIUR3_20719, TRIUR3_23571, TRIUR3_26358, TRIUR3_06950, TRIUR3_33469, TRIUR3_07775, TRIUR3_28165, TRIUR3_11880, TRIUR3_13842, TRIUR3_28515, TRIUR3_07002, TRIUR3_22279, TRIUR3_31398, TRIUR3_23233, TRIUR3_27706, TRIUR3_05250, TRIUR3_35269, TRIUR3_31723, T1LHJ3_TRIUA, T1LKV4_TRIUA, T1LPY3_TRIUA, T1LRJ7_TRIUA, T1LYG7_TRIUA, T1M8E3_TRIUA, T1MBJ8_TRIUA, T1MR24_TRIUA, T1MW56_TRIUA, T1N677_TRIUA, T1NEB8_TRIUA, T1NQX2_TRIUA, T1NTM6_TRIUA, T1NV21_TRIUA
Mixed, incl. Leucine-rich repeats, typical (most populated) subfamily, and pH reduction: TRIUR3_19753, TRIUR3_18618, TRIUR3_15384, TRIUR3_23699, TRIUR3_16385, TRIUR3_25992, TRIUR3_09177, TRIUR3_12411, TRIUR3_02584, T1LF59_TRIUA, T1MD54_TRIUA, T1MXW4_TRIUA, T1NF34_TRIUA
Mixed, incl. G0 and Early G1, and E2F transcription factor CC-MB domain: TRIUR3_24934, TRIUR3_19962, TRIUR3_22385, TRIUR3_33333, TRIUR3_25971, TRIUR3_24658, TRIUR3_11462, TRIUR3_15348, TRIUR3_13070, TRIUR3_07550, TRIUR3_28766, TRIUR3_33519, TRIUR3_22633, TRIUR3_21241, TRIUR3_11141, TRIUR3_22525, TRIUR3_11264, TRIUR3_14039, TRIUR3_23150, TRIUR3_24573, TRIUR3_26062, TRIUR3_25933, TRIUR3_34053, TRIUR3_05424, TRIUR3_20719, TRIUR3_23571, TRIUR3_26358, TRIUR3_06950, TRIUR3_33469, TRIUR3_28165, TRIUR3_11880, TRIUR3_13842, TRIUR3_07002, TRIUR3_22279, TRIUR3_31398, TRIUR3_23233, TRIUR3_27706, TRIUR3_05250, TRIUR3_35269, TRIUR3_31723, T1LHJ3_TRIUA, T1LKV4_TRIUA, T1LPY3_TRIUA, T1LRJ7_TRIUA, T1LYG7_TRIUA, T1M8E3_TRIUA, T1MBJ8_TRIUA, T1MW56_TRIUA, T1N677_TRIUA, T1NEB8_TRIUA, T1NQX2_TRIUA, T1NTM6_TRIUA, T1NV21_TRIUA
Mixed, incl. G0 and Early G1, and E2F transcription factor CC-MB domain: TRIUR3_24934, TRIUR3_19962, TRIUR3_22385, TRIUR3_33333, TRIUR3_25971, TRIUR3_24658, TRIUR3_11462, TRIUR3_15348, TRIUR3_07550, TRIUR3_28766, TRIUR3_33519, TRIUR3_22633, TRIUR3_21241, TRIUR3_11141, TRIUR3_22525, TRIUR3_11264, TRIUR3_14039, TRIUR3_23150, TRIUR3_24573, TRIUR3_26062, TRIUR3_25933, TRIUR3_34053, TRIUR3_05424, TRIUR3_20719, TRIUR3_23571, TRIUR3_06950, TRIUR3_33469, TRIUR3_11880, TRIUR3_13842, TRIUR3_07002, TRIUR3_22279, TRIUR3_31398, TRIUR3_23233, TRIUR3_27706, TRIUR3_05250, T1LHJ3_TRIUA, T1LKV4_TRIUA, T1LPY3_TRIUA, T1LRJ7_TRIUA, T1LYG7_TRIUA, T1M8E3_TRIUA, T1MBJ8_TRIUA, T1MW56_TRIUA, T1N677_TRIUA, T1NQX2_TRIUA, T1NTM6_TRIUA
Mixed, incl. G0 and Early G1, and E2F transcription factor CC-MB domain: TRIUR3_24934, TRIUR3_19962, TRIUR3_22385, TRIUR3_33333, TRIUR3_24658, TRIUR3_11462, TRIUR3_15348, TRIUR3_07550, TRIUR3_33519, TRIUR3_21241, TRIUR3_11141, TRIUR3_22525, TRIUR3_11264, TRIUR3_14039, TRIUR3_23150, TRIUR3_24573, TRIUR3_26062, TRIUR3_25933, TRIUR3_34053, TRIUR3_05424, TRIUR3_20719, TRIUR3_23571, TRIUR3_06950, TRIUR3_33469, TRIUR3_13842, TRIUR3_07002, TRIUR3_22279, TRIUR3_31398, TRIUR3_27706, TRIUR3_05250, T1LHJ3_TRIUA, T1LKV4_TRIUA, T1LPY3_TRIUA, T1LRJ7_TRIUA, T1LYG7_TRIUA, T1M8E3_TRIUA, T1MW56_TRIUA, T1N677_TRIUA, T1NQX2_TRIUA
G0 and Early G1, and E2F transcription factor CC-MB domain: TRIUR3_24934, TRIUR3_19962, TRIUR3_22385, TRIUR3_33333, TRIUR3_24658, TRIUR3_11462, TRIUR3_15348, TRIUR3_07550, TRIUR3_11141, TRIUR3_22525, TRIUR3_11264, TRIUR3_14039, TRIUR3_23150, TRIUR3_24573, TRIUR3_26062, TRIUR3_25933, TRIUR3_34053, TRIUR3_05424, TRIUR3_20719, TRIUR3_23571, TRIUR3_06950, TRIUR3_07002, TRIUR3_22279, TRIUR3_31398, TRIUR3_27706, TRIUR3_05250, T1LHJ3_TRIUA, T1LKV4_TRIUA, T1LPY3_TRIUA, T1LRJ7_TRIUA, T1LYG7_TRIUA, T1M8E3_TRIUA, T1N677_TRIUA, T1NQX2_TRIUA
G0 and Early G1, and E2F transcription factor CC-MB domain: TRIUR3_24934, TRIUR3_19962, TRIUR3_22385, TRIUR3_33333, TRIUR3_11462, TRIUR3_15348, TRIUR3_07550, TRIUR3_11141, TRIUR3_22525, TRIUR3_11264, TRIUR3_14039, TRIUR3_23150, TRIUR3_24573, TRIUR3_26062, TRIUR3_25933, TRIUR3_34053, TRIUR3_20719, TRIUR3_23571, TRIUR3_06950, TRIUR3_07002, TRIUR3_22279, TRIUR3_05250, T1LHJ3_TRIUA, T1LPY3_TRIUA, T1LRJ7_TRIUA, T1LYG7_TRIUA, T1M8E3_TRIUA, T1N677_TRIUA, T1NQX2_TRIUA
G0 and Early G1, and E2F transcription factor CC-MB domain: TRIUR3_19962, TRIUR3_22385, TRIUR3_33333, TRIUR3_07550, TRIUR3_11141, TRIUR3_22525, TRIUR3_11264, TRIUR3_14039, TRIUR3_23150, TRIUR3_24573, TRIUR3_25933, TRIUR3_34053, TRIUR3_23571, TRIUR3_06950, TRIUR3_07002, TRIUR3_22279, TRIUR3_05250, T1LPY3_TRIUA, T1LRJ7_TRIUA, T1LYG7_TRIUA, T1M8E3_TRIUA, T1N677_TRIUA, T1NQX2_TRIUA
Mixed, incl. pH reduction, and Receptor-like protein 23-like: TRIUR3_19753, TRIUR3_15384, TRIUR3_23699, TRIUR3_25992, TRIUR3_09177, TRIUR3_02584
G0 and Early G1, and E2F transcription factor CC-MB domain: TRIUR3_19962, TRIUR3_22385, TRIUR3_33333, TRIUR3_11141, TRIUR3_22525, TRIUR3_11264, TRIUR3_23150, TRIUR3_24573, TRIUR3_25933, TRIUR3_34053, TRIUR3_06950, TRIUR3_07002, TRIUR3_22279, TRIUR3_05250, T1LPY3_TRIUA, T1LYG7_TRIUA, T1N677_TRIUA, T1NQX2_TRIUA
E2F/DP family winged-helix DNA-binding domain, and Lin-54 family: TRIUR3_19962, TRIUR3_22385, TRIUR3_33333, TRIUR3_22525, TRIUR3_11264, TRIUR3_23150, TRIUR3_24573, TRIUR3_34053, TRIUR3_06950, TRIUR3_22279, TRIUR3_05250, T1N677_TRIUA, T1NQX2_TRIUA
Retinoblastoma-associated protein, A-box, and E2F/DP family winged-helix DNA-binding domain: TRIUR3_19962, TRIUR3_22385, TRIUR3_23150, TRIUR3_24573, TRIUR3_34053, TRIUR3_22279, TRIUR3_05250, T1NQX2_TRIUA
E2F-DP heterodimerization region, and DIRP domain: TRIUR3_33333, TRIUR3_22525, TRIUR3_11264, TRIUR3_06950, T1N677_TRIUA
Regulation of secondary cell wall biogenesis, and SANT  SWI3, ADA2, N-CoR and TFIIIB DNA-binding domains: TRIUR3_13070, TRIUR3_26358, TRIUR3_28165, TRIUR3_35269, T1NV21_TRIUA
Mixed, incl. Positive regulation of auxin mediated signaling pathway, and Regulation of secondary cell wall biogenesis: TRIUR3_12584, TRIUR3_23036, TRIUR3_17295, TRIUR3_07775, TRIUR3_28515, T1MR24_TRIUA
Mixed, incl. MYB-like transcription factor EOBI/EOBII-like, plant, and Regulation of body fluid levels: TRIUR3_08319, TRIUR3_09345, TRIUR3_02925, TRIUR3_25064, TRIUR3_25116, TRIUR3_24509, T1MTC5_TRIUA
Mixed, incl. Domain of unknown function DUF4283, and Serralysin-like metalloprotease, C-terminal: TRIUR3_18618, TRIUR3_16385, TRIUR3_12411, T1MD54_TRIUA, T1MXW4_TRIUA
Mixed, incl. Ion influx/efflux at host-pathogen interface, and Ribosomal protein S19: rpl32, TRIUR3_19688, TRIUR3_08603, TRIUR3_00924, TRIUR3_26253, TRIUR3_18513, TRIUR3_35226, TRIUR3_15020, TRIUR3_34281, TRIUR3_00162, TRIUR3_32515, TRIUR3_06575, TRIUR3_27998, TRIUR3_28337, TRIUR3_09648, TRIUR3_13324, TRIUR3_27104, TRIUR3_07729, TRIUR3_22734, TRIUR3_10860, TRIUR3_17145, TRIUR3_00259, TRIUR3_13323, TRIUR3_31560, TRIUR3_12302, TRIUR3_13322, TRIUR3_18989, TRIUR3_06343, TRIUR3_07982, TRIUR3_30730, TRIUR3_08453, TRIUR3_10202, TRIUR3_28847, TRIUR3_32746, TRIUR3_02550, TRIUR3_18988, TRIUR3_25785, TRIUR3_26568, TRIUR3_22278, TRIUR3_12268, TRIUR3_16635, T1LI77_TRIUA, T1LKX0_TRIUA, T1M3E0_TRIUA, T1MBH5_TRIUA, T1MDM7_TRIUA, T1MLB1_TRIUA, T1MLR1_TRIUA, T1MN53_TRIUA, T1MQ76_TRIUA, T1MTD2_TRIUA, T1N051_TRIUA, T1N0C5_TRIUA, T1N843_TRIUA, T1NGC0_TRIUA, T1NN56_TRIUA, T1NNZ3_TRIUA, T1NRV3_TRIUA
Mixed, incl. Ion influx/efflux at host-pathogen interface, and Ribosomal protein S19: rpl32, TRIUR3_08603, TRIUR3_00924, TRIUR3_26253, TRIUR3_18513, TRIUR3_35226, TRIUR3_34281, TRIUR3_00162, TRIUR3_32515, TRIUR3_06575, TRIUR3_27998, TRIUR3_28337, TRIUR3_09648, TRIUR3_13324, TRIUR3_27104, TRIUR3_07729, TRIUR3_22734, TRIUR3_10860, TRIUR3_17145, TRIUR3_13323, TRIUR3_31560, TRIUR3_12302, TRIUR3_13322, TRIUR3_18989, TRIUR3_06343, TRIUR3_07982, TRIUR3_08453, TRIUR3_10202, TRIUR3_28847, TRIUR3_32746, TRIUR3_02550, TRIUR3_18988, TRIUR3_25785, TRIUR3_26568, TRIUR3_22278, TRIUR3_12268, TRIUR3_16635, T1LI77_TRIUA, T1LKX0_TRIUA, T1M3E0_TRIUA, T1MBH5_TRIUA, T1MDM7_TRIUA, T1MLB1_TRIUA, T1MLR1_TRIUA, T1MN53_TRIUA, T1MQ76_TRIUA, T1MTD2_TRIUA, T1N051_TRIUA, T1N0C5_TRIUA, T1NGC0_TRIUA, T1NN56_TRIUA, T1NNZ3_TRIUA, T1NRV3_TRIUA
Mixed, incl. Ribosomal protein S19, and Ion influx/efflux at host-pathogen interface: rpl32, TRIUR3_08603, TRIUR3_00924, TRIUR3_26253, TRIUR3_18513, TRIUR3_35226, TRIUR3_34281, TRIUR3_00162, TRIUR3_32515, TRIUR3_06575, TRIUR3_27998, TRIUR3_28337, TRIUR3_09648, TRIUR3_13324, TRIUR3_27104, TRIUR3_22734, TRIUR3_10860, TRIUR3_13323, TRIUR3_31560, TRIUR3_12302, TRIUR3_13322, TRIUR3_18989, TRIUR3_06343, TRIUR3_07982, TRIUR3_08453, TRIUR3_10202, TRIUR3_28847, TRIUR3_32746, TRIUR3_02550, TRIUR3_18988, TRIUR3_25785, TRIUR3_26568, TRIUR3_22278, TRIUR3_12268, TRIUR3_16635, T1LI77_TRIUA, T1LKX0_TRIUA, T1MBH5_TRIUA, T1MDM7_TRIUA, T1MLB1_TRIUA, T1MLR1_TRIUA, T1MQ76_TRIUA, T1MTD2_TRIUA, T1N051_TRIUA, T1N0C5_TRIUA, T1NGC0_TRIUA, T1NN56_TRIUA, T1NNZ3_TRIUA
Mixed, incl. Ribosomal protein S19, and Ubiquitin specific protease domain: rpl32, TRIUR3_08603, TRIUR3_00924, TRIUR3_26253, TRIUR3_18513, TRIUR3_35226, TRIUR3_34281, TRIUR3_00162, TRIUR3_32515, TRIUR3_06575, TRIUR3_27998, TRIUR3_28337, TRIUR3_09648, TRIUR3_13324, TRIUR3_22734, TRIUR3_10860, TRIUR3_13323, TRIUR3_31560, TRIUR3_13322, TRIUR3_18989, TRIUR3_06343, TRIUR3_07982, TRIUR3_08453, TRIUR3_10202, TRIUR3_28847, TRIUR3_32746, TRIUR3_02550, TRIUR3_18988, TRIUR3_25785, TRIUR3_26568, TRIUR3_22278, TRIUR3_12268, T1LI77_TRIUA, T1LKX0_TRIUA, T1MBH5_TRIUA, T1MDM7_TRIUA, T1MLB1_TRIUA, T1MLR1_TRIUA, T1MTD2_TRIUA, T1N0C5_TRIUA, T1NGC0_TRIUA, T1NN56_TRIUA, T1NNZ3_TRIUA
Mixed, incl. Ribosomal protein S19, and Ribosomal protein L32p: rpl32, TRIUR3_08603, TRIUR3_00924, TRIUR3_26253, TRIUR3_18513, TRIUR3_35226, TRIUR3_34281, TRIUR3_00162, TRIUR3_28337, TRIUR3_09648, TRIUR3_13324, TRIUR3_10860, TRIUR3_13323, TRIUR3_31560, TRIUR3_13322, TRIUR3_18989, TRIUR3_07982, TRIUR3_08453, TRIUR3_10202, TRIUR3_28847, TRIUR3_32746, TRIUR3_02550, TRIUR3_18988, TRIUR3_25785, TRIUR3_26568, TRIUR3_22278, TRIUR3_12268, T1LI77_TRIUA, T1LKX0_TRIUA, T1MBH5_TRIUA, T1MDM7_TRIUA, T1MLB1_TRIUA, T1MLR1_TRIUA, T1MTD2_TRIUA, T1N0C5_TRIUA, T1NGC0_TRIUA, T1NN56_TRIUA, T1NNZ3_TRIUA
Mixed, incl. Ribosomal protein S19, and Ribosomal protein L32p: rpl32, TRIUR3_08603, TRIUR3_00924, TRIUR3_26253, TRIUR3_18513, TRIUR3_35226, TRIUR3_34281, TRIUR3_00162, TRIUR3_28337, TRIUR3_13324, TRIUR3_10860, TRIUR3_13323, TRIUR3_31560, TRIUR3_13322, TRIUR3_18989, TRIUR3_10202, TRIUR3_28847, TRIUR3_32746, TRIUR3_02550, TRIUR3_18988, TRIUR3_25785, TRIUR3_22278, TRIUR3_12268, T1LI77_TRIUA, T1LKX0_TRIUA, T1MDM7_TRIUA, T1MLB1_TRIUA, T1MLR1_TRIUA, T1MTD2_TRIUA, T1N0C5_TRIUA, T1NGC0_TRIUA, T1NN56_TRIUA, T1NNZ3_TRIUA
Mixed, incl. Ribosomal protein S19, and Ribosomal protein L32p: rpl32, TRIUR3_08603, TRIUR3_00924, TRIUR3_26253, TRIUR3_18513, TRIUR3_34281, TRIUR3_00162, TRIUR3_28337, TRIUR3_13324, TRIUR3_10860, TRIUR3_13323, TRIUR3_31560, TRIUR3_13322, TRIUR3_28847, TRIUR3_32746, TRIUR3_02550, TRIUR3_25785, TRIUR3_22278, TRIUR3_12268, T1LI77_TRIUA, T1LKX0_TRIUA, T1MDM7_TRIUA, T1MLR1_TRIUA, T1MTD2_TRIUA, T1N0C5_TRIUA, T1NGC0_TRIUA, T1NN56_TRIUA, T1NNZ3_TRIUA
Mixed, incl. Ribosomal protein S19, and Ribosomal protein S21 superfamily: TRIUR3_08603, TRIUR3_00924, TRIUR3_26253, TRIUR3_18513, TRIUR3_34281, TRIUR3_00162, TRIUR3_28337, TRIUR3_10860, TRIUR3_28847, TRIUR3_32746, TRIUR3_02550, TRIUR3_25785, TRIUR3_22278, TRIUR3_12268, T1LI77_TRIUA, T1LKX0_TRIUA, T1MDM7_TRIUA, T1MLR1_TRIUA, T1MTD2_TRIUA, T1N0C5_TRIUA, T1NGC0_TRIUA, T1NN56_TRIUA
Mixed, incl. Ribosomal protein S21 superfamily, and Ribosomal protein L32p: TRIUR3_00924, TRIUR3_26253, TRIUR3_00162, TRIUR3_28337, TRIUR3_10860, TRIUR3_28847, TRIUR3_32746, TRIUR3_02550, TRIUR3_25785, TRIUR3_22278, TRIUR3_12268, T1LI77_TRIUA, T1MDM7_TRIUA, T1MLR1_TRIUA, T1N0C5_TRIUA
Mixed, incl. Ribosomal protein L18, and Small ribosomal subunit rRNA binding: TRIUR3_00924, TRIUR3_26253, TRIUR3_28337, TRIUR3_10860, TRIUR3_32746, TRIUR3_25785, TRIUR3_22278, TRIUR3_12268, T1MLR1_TRIUA, T1N0C5_TRIUA
Mixed, incl. Ribosomal protein S21 superfamily, and Negative regulation of translational elongation: TRIUR3_26253, TRIUR3_28337, TRIUR3_25785, TRIUR3_22278, TRIUR3_12268
Mixed, incl. Leucine rich repeat 4, and Receptor-like protein 23-like: TRIUR3_04603, TRIUR3_27615, TRIUR3_11838, TRIUR3_27898, TRIUR3_18451
Mixed, incl. Epidermal cell fate specification, and Leaf formation: TRIUR3_13997, TRIUR3_10842, TRIUR3_11890, TRIUR3_11068, TRIUR3_26157, TRIUR3_18279, TRIUR3_01098, TRIUR3_25784, TRIUR3_35186, T1LLA9_TRIUA, T1NPR8_TRIUA
Epidermal cell fate specification, and Leaf formation: TRIUR3_13997, TRIUR3_10842, TRIUR3_26157, TRIUR3_18279, TRIUR3_35186
Mixed, incl. RING-H2 finger protein ATL10/ATL75-79-like, and Phosphorelay response regulator activity: TRIUR3_13802, TRIUR3_05615, TRIUR3_20648, TRIUR3_20613, TRIUR3_13898, TRIUR3_12527
Mixed, incl. MYB-like transcription factor EOBI/EOBII-like, plant, and Dipeptide transport: TRIUR3_26941, TRIUR3_23382, TRIUR3_30431, TRIUR3_22913, TRIUR3_12707, T1M7G6_TRIUA
